Heme O biosynthesis in Cellulosimicrobium cellulans F16

Class: Porphyrin-containing compound metabolism. Proteins placed by automatic annotation (unreviewed entries).

Sub-pathway: heme O from protoheme
Step 1 of 1: heme o synthase (EC 2.5.1.141). Genes: ctaB (M768_12960, A0A0M0F6C7)
  heme b + (2E,6E)-farnesyl diphosphate + H2O = Fe(II)-heme o + diphosphate [RHEA:28070]
